Clusters of the STRING functional association network
Organism: Serratia oryzae

Mixed, incl. DNA modification, and NmrA-like family: BMI79_01920 (3-beta hydroxysteroid dehydrogenase); BMI79_11200 (ATP-dependent endonuclease); BMI79_18780 (Uncharacterized protein); BMI79_18785 (Filamentous hemagglutinin); BMI79_18790 (Uncharacterized protein); BMI79_18795 (Uncharacterized protein); BMI79_18800 (Imm63 domain-containing protein); BMI79_18805 (DEAD/DEAH box helicase); BMI79_18810 (Restriction endonuclease subunit M); BMI79_18815 (Restriction endonuclease); BMI79_18820 (Nuclease); BMI79_21385 (PIN_8 domain-containing protein); BMI79_21390 (Hydroxyacid dehydrogenase)
DNA modification, and NmrA-like family: BMI79_01920 (3-beta hydroxysteroid dehydrogenase); BMI79_11200 (ATP-dependent endonuclease); BMI79_18805 (DEAD/DEAH box helicase); BMI79_18810 (Restriction endonuclease subunit M); BMI79_18815 (Restriction endonuclease); BMI79_18820 (Nuclease)
Mixed, incl. VENN motif-containing domain: BMI79_18780 (Uncharacterized protein); BMI79_18785 (Filamentous hemagglutinin); BMI79_18790 (Uncharacterized protein); BMI79_18795 (Uncharacterized protein); BMI79_18800 (Imm63 domain-containing protein)
Mixed, incl. Toxin, and SpoVT-AbrB domain: BMI79_10120 (Antitoxin); vapC (Ribonuclease VapC); BMI79_12925 (Transcriptional regulator); vapC-2 (Ribonuclease VapC); BMI79_16055 (Plasmid stabilization protein); BMI79_21505 (Plasmid stabilization protein); BMI79_21510 (CopG family transcriptional regulator)
Mixed, incl. Toxin-antitoxin complex, and Inovirus Gp2: tqsA (Pheromone autoinducer 2 transporter); BMI79_00615 (Alpha/beta hydrolase); BMI79_00620 (Histidinol-phosphatase); BMI79_00750 (Uncharacterized protein); BMI79_00755 (mRNA interferase); BMI79_00760 (Antitoxin); BMI79_00765 (Uncharacterized protein); BMI79_00770 (Peptidase M15); BMI79_00775 (Uncharacterized protein); BMI79_00780 (Uncharacterized protein); BMI79_05175 (Cation efflux family transporter); BMI79_07240 (DNA-binding protein); BMI79_07245 (Uncharacterized protein); BMI79_07250 (Uncharacterized protein); BMI79_07255 (Uncharacterized protein); BMI79_07525 (Glyoxalase); BMI79_07530 (MFS transporter); BMI79_12005 (Hydrolase_4 domain-containing protein); BMI79_17220 (Uncharacterized protein); BMI79_20215 (HicB-like domain-containing protein); BMI79_21040 (Uncharacterized protein); actP (Cation/acetate symporter ActP)
Mixed, incl. Inovirus Gp2, and Peptidase S9, serine active site: tqsA (Pheromone autoinducer 2 transporter); BMI79_00615 (Alpha/beta hydrolase); BMI79_00620 (Histidinol-phosphatase); BMI79_05175 (Cation efflux family transporter); BMI79_07240 (DNA-binding protein); BMI79_07245 (Uncharacterized protein); BMI79_07250 (Uncharacterized protein); BMI79_07255 (Uncharacterized protein); BMI79_07525 (Glyoxalase); BMI79_07530 (MFS transporter); BMI79_12005 (Hydrolase_4 domain-containing protein); BMI79_21040 (Uncharacterized protein); actP (Cation/acetate symporter ActP)
Mixed, incl. Inovirus Gp2, and Cation efflux family: tqsA (Pheromone autoinducer 2 transporter); BMI79_05175 (Cation efflux family transporter); BMI79_07255 (Uncharacterized protein); BMI79_12005 (Hydrolase_4 domain-containing protein); BMI79_21040 (Uncharacterized protein); actP (Cation/acetate symporter ActP)
Mixed, incl. Protein of unknown function (DUF2570), and Hedgehog signalling/DD-peptidase zinc-binding domain superfamily: BMI79_00750 (Uncharacterized protein); BMI79_00765 (Uncharacterized protein); BMI79_00770 (Peptidase M15); BMI79_00775 (Uncharacterized protein); BMI79_00780 (Uncharacterized protein)
Mixed, incl. Serine aminopeptidase, S33, and Protein of unknown function DUF984: BMI79_00510 (RNA-binding protein); BMI79_03085 (Uncharacterized protein); BMI79_15160 (MarR family transcriptional regulator); BMI79_15180 (Esterase); BMI79_15185 (Bioflm peroxide resistance protein BsmA)
Mostly uncharacterized, incl. Cytoskeletal protein binding, and WYL domain: BMI79_01505 (Uncharacterized protein); BMI79_01515 (MFS transporter); BMI79_01520 (Aldo_ket_red domain-containing protein); BMI79_01525 (GNAT family N-acetyltransferase); BMI79_07270 (Uncharacterized protein); BMI79_07275 (Oxidoreductase); BMI79_07280 (Transcriptional regulator); BMI79_07285 (Uncharacterized protein); BMI79_07290 (Uncharacterized protein); BMI79_07295 (Uncharacterized protein); BMI79_07300 (MPN domain-containing protein); BMI79_07305 (Uncharacterized protein); BMI79_07310 (Uncharacterized protein); BMI79_07315 (Uncharacterized protein); BMI79_07320 (Uncharacterized protein); BMI79_07325 (Uncharacterized protein); BMI79_11390 (Uncharacterized protein); BMI79_11395 (ABC transporter ATP-binding protein); BMI79_11400 (ABC transporter permease); BMI79_11405 (ABC transporter substrate-binding protein)
Mixed, incl. Cytoskeletal protein binding, and WYL domain: BMI79_07270 (Uncharacterized protein); BMI79_07275 (Oxidoreductase); BMI79_07280 (Transcriptional regulator); BMI79_07285 (Uncharacterized protein); BMI79_07290 (Uncharacterized protein); BMI79_07295 (Uncharacterized protein); BMI79_07300 (MPN domain-containing protein); BMI79_07305 (Uncharacterized protein); BMI79_07310 (Uncharacterized protein); BMI79_07315 (Uncharacterized protein); BMI79_07320 (Uncharacterized protein); BMI79_07325 (Uncharacterized protein)
Mixed, incl. Cytoskeletal protein binding, and Protein of unknown function DUF5983: BMI79_07295 (Uncharacterized protein); BMI79_07300 (MPN domain-containing protein); BMI79_07305 (Uncharacterized protein); BMI79_07310 (Uncharacterized protein); BMI79_07315 (Uncharacterized protein); BMI79_07320 (Uncharacterized protein); BMI79_07325 (Uncharacterized protein)
Mixed, incl. WYL domain, and GTP binding: BMI79_07270 (Uncharacterized protein); BMI79_07275 (Oxidoreductase); BMI79_07280 (Transcriptional regulator); BMI79_07285 (Uncharacterized protein); BMI79_07290 (Uncharacterized protein)
Mixed, incl. Peptidyl-serine acetylation, and Aldo/keto reductase family: BMI79_01505 (Uncharacterized protein); BMI79_01515 (MFS transporter); BMI79_01520 (Aldo_ket_red domain-containing protein); BMI79_01525 (GNAT family N-acetyltransferase); BMI79_11390 (Uncharacterized protein); BMI79_11395 (ABC transporter ATP-binding protein); BMI79_11400 (ABC transporter permease); BMI79_11405 (ABC transporter substrate-binding protein)
Mixed, incl. Transposase IS3/IS911family, and Integrase, catalytic core: BMI79_00020 (Uncharacterized protein); BMI79_00035 (Uncharacterized protein); glgS (Surface composition regulator); BMI79_07895 (DNA invertase Pin); BMI79_07900 (Uncharacterized protein); BMI79_07905 (Uncharacterized protein); BMI79_07910 (Uncharacterized protein); BMI79_07930 (Uncharacterized protein); BMI79_11335 (Phage virion morphogenesis protein); BMI79_11340 (Phage tail protein); BMI79_11345 (ASCH domain-containing protein); BMI79_11655 (Uncharacterized protein); BMI79_11865 (Transcriptional regulator); BMI79_15440 (Transposase); BMI79_15445 (Transposase); BMI79_18770 (Transposase); BMI79_20670 (EamA family transporter); BMI79_20675 (Uncharacterized protein); BMI79_20680 (Uncharacterized protein); BMI79_20685 (Uncharacterized protein); BMI79_20690 (Transcriptional regulator); BMI79_21220 (Uncharacterized protein); BMI79_21225 (Transposase); BMI79_21230 (Uncharacterized protein); BMI79_21880 (Transposase); BMI79_21885 (Uncharacterized protein); BMI79_22135 (Transposase); BMI79_22140 (Transposase); BMI79_22180 (Transposase)
Mixed, incl. Transposase IS3/IS911family, and Integrase, catalytic core: BMI79_00020 (Uncharacterized protein); BMI79_00035 (Uncharacterized protein); glgS (Surface composition regulator); BMI79_07930 (Uncharacterized protein); BMI79_11655 (Uncharacterized protein); BMI79_15440 (Transposase); BMI79_15445 (Transposase); BMI79_18770 (Transposase); BMI79_21220 (Uncharacterized protein); BMI79_21225 (Transposase); BMI79_21230 (Uncharacterized protein); BMI79_21880 (Transposase); BMI79_21885 (Uncharacterized protein); BMI79_22135 (Transposase); BMI79_22140 (Transposase); BMI79_22180 (Transposase)
Integrase, catalytic core, and Transposase IS3/IS911family: BMI79_00020 (Uncharacterized protein); BMI79_07930 (Uncharacterized protein); BMI79_11655 (Uncharacterized protein); BMI79_15440 (Transposase); BMI79_15445 (Transposase); BMI79_18770 (Transposase); BMI79_21220 (Uncharacterized protein); BMI79_21225 (Transposase); BMI79_21230 (Uncharacterized protein); BMI79_22135 (Transposase); BMI79_22140 (Transposase)
Integrase, catalytic core, and Transposase IS3/IS911family: BMI79_11655 (Uncharacterized protein); BMI79_15440 (Transposase); BMI79_15445 (Transposase); BMI79_18770 (Transposase); BMI79_22135 (Transposase); BMI79_22140 (Transposase)
Branched-chain amino acid metabolic process, and Citrate cycle (TCA cycle): BMI79_00400 (Isocitrate dehydrogenase [NADP]); pckA (Phosphoenolpyruvate carboxykinase (ATP)); BMI79_01195 (Pyruvate:ferredoxin (Flavodoxin) oxidoreductase); BMI79_01210 (2-hydroxyacid dehydrogenase); fumC (Fumarate hydratase class II); BMI79_02060 (FAD-binding PCMH-type domain-containing protein); BMI79_02195 (Aconitate hydratase); prs (Ribose-phosphate pyrophosphokinase); BMI79_04575 (Citrate synthase); BMI79_04600 (2-oxoglutarate dehydrogenase E1 component); BMI79_04605 (Dihydrolipoyllysine-residue succinyltransferase component of 2-oxoglut); sucC (Succinate--CoA ligase [ADP-forming] subunit beta); sucD (Succinate--CoA ligase [ADP-forming] subunit alpha); maeA (NAD-dependent malic enzyme); BMI79_07645 (Thiamine pyrophosphate-binding protein); ackA (Acetate kinase); BMI79_07760 (Phosphate acetyltransferase); BMI79_08225 (Malate synthase); BMI79_08230 (Isocitrate lyase); lldD (L-lactate dehydrogenase); BMI79_10860 (Aminotransferase); BMI79_12500 (Acetolactate synthase small subunit); BMI79_12505 (Acetolactate synthase); leuA (2-isopropylmalate synthase); leuB (3-isopropylmalate dehydrogenase); leuC (3-isopropylmalate dehydratase large subunit); leuD (3-isopropylmalate dehydratase small subunit); BMI79_12570 (Acetolactate synthase); BMI79_12575 (Acetolactate synthase isozyme 1 small subunit); BMI79_14285 (NADP-dependent malic enzyme); mdh (Malate dehydrogenase); BMI79_15515 (Acetolactate synthase); BMI79_15520 (Acetolactate synthase 2 small subunit); ilvE (Branched-chain-amino-acid aminotransferase); ilvD (Dihydroxy-acid dehydratase); ilvA (L-threonine dehydratase); ilvC (Ketol-acid reductoisomerase (NADP(+))); pckA-2 (Phosphoenolpyruvate carboxykinase (ATP)); BMI79_16770 (Uncharacterized protein); BMI79_17115 (Aconitate hydratase B); BMI79_17120 (Dihydrolipoyl dehydrogenase); aceF (Acetyltransferase component of pyruvate dehydrogenase complex); BMI79_17130 (Pyruvate dehydrogenase E1 component); BMI79_17150 (Fumarate hydratase class I); BMI79_17830 (Uncharacterized protein); ppc (Phosphoenolpyruvate carboxylase); BMI79_19950 (Dihydrolipoyl dehydrogenase); BMI79_20475 (Protein acetyltransferase)
Mixed, incl. Ogr/Delta-like zinc finger, and Protein of unknown function DUF984: BMI79_07895 (DNA invertase Pin); BMI79_07900 (Uncharacterized protein); BMI79_07905 (Uncharacterized protein); BMI79_07910 (Uncharacterized protein); BMI79_11335 (Phage virion morphogenesis protein); BMI79_11340 (Phage tail protein); BMI79_11345 (ASCH domain-containing protein); BMI79_11865 (Transcriptional regulator); BMI79_20670 (EamA family transporter); BMI79_20675 (Uncharacterized protein); BMI79_20680 (Uncharacterized protein); BMI79_20685 (Uncharacterized protein); BMI79_20690 (Transcriptional regulator)
Mixed, incl. Ogr/Delta-like zinc finger, and Protein of unknown function DUF984: BMI79_07895 (DNA invertase Pin); BMI79_11335 (Phage virion morphogenesis protein); BMI79_11340 (Phage tail protein); BMI79_11345 (ASCH domain-containing protein); BMI79_11865 (Transcriptional regulator)
Mixed, incl. Ogr/Delta-like zinc finger, and EamA-like transporter family: BMI79_20670 (EamA family transporter); BMI79_20675 (Uncharacterized protein); BMI79_20680 (Uncharacterized protein); BMI79_20685 (Uncharacterized protein); BMI79_20690 (Transcriptional regulator)
Mixed, incl. DNA integration, and Haloacid dehalogenase-like hydrolase: BMI79_17675 (Uncharacterized protein); dapF (Diaminopimelate epimerase); BMI79_17685 (DUF484 family protein); xerC (Tyrosine recombinase XerC); BMI79_17695 (Flavin mononucleotide phosphatase)
Mixed, incl. Mu-type HTH domain, and Arginine biosynthesis: BMI79_21775 (Uncharacterized protein); BMI79_21780 (Uncharacterized protein); BMI79_21785 (Uncharacterized protein); BMI79_21790 (Uncharacterized protein); BMI79_21795 (Transcriptional regulator); BMI79_21800 (HTH Mu-type domain-containing protein)
Mostly uncharacterized, incl. Cro/C1-type helix-turn-helix domain, and Bacteriophage 933W, GpQ: BMI79_00720 (Uncharacterized protein); BMI79_00725 (Phage repressor protein); BMI79_00730 (HTH cro/C1-type domain-containing protein); BMI79_00735 (DNA primase); BMI79_00740 (Uncharacterized protein); BMI79_00745 (Antitermination protein Q); BMI79_00790 (Terminase); BMI79_00795 (Uncharacterized protein); BMI79_00800 (Uncharacterized protein); BMI79_00805 (NUDIX hydrolase); BMI79_00810 (Uncharacterized protein); BMI79_00815 (Uncharacterized protein); BMI79_00820 (Uncharacterized protein); BMI79_00825 (Uncharacterized protein); BMI79_00830 (Uncharacterized protein); BMI79_00835 (Uncharacterized protein); BMI79_00840 (Uncharacterized protein); BMI79_00845 (Uncharacterized protein); BMI79_00850 (Uncharacterized protein); BMI79_00855 (SLT domain-containing protein); BMI79_00860 (Uncharacterized protein); BMI79_00865 (Uncharacterized protein); BMI79_00870 (Uncharacterized protein); BMI79_00875 (Phage baseplate protein); BMI79_00880 (Uncharacterized protein); BMI79_07260 (Rha family transcriptional regulator)
Mostly uncharacterized, incl. Anti-CBASS protein Acb1-like, and Translation initiation factor activity: BMI79_00790 (Terminase); BMI79_00795 (Uncharacterized protein); BMI79_00800 (Uncharacterized protein); BMI79_00805 (NUDIX hydrolase); BMI79_00810 (Uncharacterized protein); BMI79_00815 (Uncharacterized protein); BMI79_00820 (Uncharacterized protein); BMI79_00825 (Uncharacterized protein); BMI79_00830 (Uncharacterized protein); BMI79_00835 (Uncharacterized protein); BMI79_00840 (Uncharacterized protein); BMI79_00845 (Uncharacterized protein); BMI79_00850 (Uncharacterized protein); BMI79_00855 (SLT domain-containing protein); BMI79_00860 (Uncharacterized protein); BMI79_00865 (Uncharacterized protein); BMI79_00870 (Uncharacterized protein); BMI79_00875 (Phage baseplate protein); BMI79_00880 (Uncharacterized protein)
Mostly uncharacterized, incl. Anti-CBASS protein Acb1-like: BMI79_00790 (Terminase); BMI79_00795 (Uncharacterized protein); BMI79_00800 (Uncharacterized protein); BMI79_00805 (NUDIX hydrolase); BMI79_00810 (Uncharacterized protein); BMI79_00815 (Uncharacterized protein); BMI79_00820 (Uncharacterized protein); BMI79_00825 (Uncharacterized protein); BMI79_00830 (Uncharacterized protein); BMI79_00835 (Uncharacterized protein); BMI79_00840 (Uncharacterized protein); BMI79_00845 (Uncharacterized protein); BMI79_00850 (Uncharacterized protein)
Uncharacterized: BMI79_00820 (Uncharacterized protein); BMI79_00825 (Uncharacterized protein); BMI79_00830 (Uncharacterized protein); BMI79_00835 (Uncharacterized protein); BMI79_00840 (Uncharacterized protein)
Mixed, incl. Anti-CBASS protein Acb1-like: BMI79_00790 (Terminase); BMI79_00795 (Uncharacterized protein); BMI79_00800 (Uncharacterized protein); BMI79_00805 (NUDIX hydrolase); BMI79_00810 (Uncharacterized protein)
Mixed, incl. Translation initiation factor activity: BMI79_00860 (Uncharacterized protein); BMI79_00865 (Uncharacterized protein); BMI79_00870 (Uncharacterized protein); BMI79_00875 (Phage baseplate protein); BMI79_00880 (Uncharacterized protein)
Mixed, incl. Bacteriophage 933W, GpQ, and 5-3 DNA helicase activity: BMI79_00725 (Phage repressor protein); BMI79_00730 (HTH cro/C1-type domain-containing protein); BMI79_00735 (DNA primase); BMI79_00740 (Uncharacterized protein); BMI79_00745 (Antitermination protein Q)
Uncharacterized: BMI79_11670 (Uncharacterized protein); BMI79_11675 (Uncharacterized protein); BMI79_11680 (Uncharacterized protein); BMI79_11685 (Uncharacterized protein); BMI79_11690 (Uncharacterized protein)
Oxidative phosphorylation: BMI79_00310 (FAD-dependent oxidoreductase); cyoE (Protoheme IX farnesyltransferase); BMI79_03505 (Cytochrome o ubiquinol oxidase subunit IV); BMI79_03510 (Cytochrome o ubiquinol oxidase subunit III); BMI79_03515 (Cytochrome o ubiquinol oxidase subunit I); BMI79_03520 (Ubiquinol oxidase subunit 2); BMI79_04580 (Succinate dehydrogenase cytochrome b556 large subunit); BMI79_04585 (Succinate dehydrogenase hydrophobic membrane anchor subunit); BMI79_04590 (Succinate dehydrogenase flavoprotein subunit); BMI79_04595 (Succinate dehydrogenase iron-sulfur subunit); BMI79_04620 (Cytochrome d terminal oxidase subunit 1); BMI79_04625 (Cytochrome d ubiquinol oxidase subunit II); BMI79_04630 (Cyd operon protein YbgT); BMI79_06280 (Cytochrome ubiquinol oxidase subunit I); BMI79_06285 (Cytochrome d ubiquinol oxidase subunit II); nuoN (NADH-quinone oxidoreductase subunit N); BMI79_07660 (NADH-quinone oxidoreductase subunit M); BMI79_07665 (NADH-quinone oxidoreductase subunit L); nuoK (NADH-quinone oxidoreductase subunit K); BMI79_07675 (NADH-quinone oxidoreductase subunit J); nuoI (NADH-quinone oxidoreductase subunit I); nuoH (NADH-quinone oxidoreductase subunit H); BMI79_07690 (NADH-quinone oxidoreductase); BMI79_07695 (NADH-quinone oxidoreductase subunit F); BMI79_07700 (NADH-quinone oxidoreductase subunit E); nuoC (NADH-quinone oxidoreductase subunit C/D); nuoB (NADH-quinone oxidoreductase subunit B); nuoA (NADH-quinone oxidoreductase subunit A); BMI79_11150 (Cysteine/glutathione ABC transporter permease/ATP-binding protein CydD); BMI79_11155 (Cysteine/glutathione ABC transporter ATP-binding protein/permease CydC); BMI79_11230 (NAD(P)-dependent oxidoreductase); BMI79_13410 (Ferredoxin); napF (Ferredoxin-type protein NapF); BMI79_14785 (Semialdhyde_dh domain-containing protein); BMI79_15310 (Fumarate reductase flavoprotein subunit); BMI79_15315 (Succinate dehydrogenase iron-sulfur subunit); frdC (Fumarate reductase subunit C); frdD (Fumarate reductase subunit D); BMI79_17530 (Peptidase M16); BMI79_18690 (Cytochrome C554)
Oxidative phosphorylation: BMI79_00310 (FAD-dependent oxidoreductase); cyoE (Protoheme IX farnesyltransferase); BMI79_03505 (Cytochrome o ubiquinol oxidase subunit IV); BMI79_03510 (Cytochrome o ubiquinol oxidase subunit III); BMI79_03515 (Cytochrome o ubiquinol oxidase subunit I); BMI79_03520 (Ubiquinol oxidase subunit 2); BMI79_04580 (Succinate dehydrogenase cytochrome b556 large subunit); BMI79_04585 (Succinate dehydrogenase hydrophobic membrane anchor subunit); BMI79_04590 (Succinate dehydrogenase flavoprotein subunit); BMI79_04595 (Succinate dehydrogenase iron-sulfur subunit); nuoN (NADH-quinone oxidoreductase subunit N); BMI79_07660 (NADH-quinone oxidoreductase subunit M); BMI79_07665 (NADH-quinone oxidoreductase subunit L); nuoK (NADH-quinone oxidoreductase subunit K); BMI79_07675 (NADH-quinone oxidoreductase subunit J); nuoI (NADH-quinone oxidoreductase subunit I); nuoH (NADH-quinone oxidoreductase subunit H); BMI79_07690 (NADH-quinone oxidoreductase); BMI79_07695 (NADH-quinone oxidoreductase subunit F); BMI79_07700 (NADH-quinone oxidoreductase subunit E); nuoC (NADH-quinone oxidoreductase subunit C/D); nuoB (NADH-quinone oxidoreductase subunit B); nuoA (NADH-quinone oxidoreductase subunit A); BMI79_11230 (NAD(P)-dependent oxidoreductase); BMI79_13410 (Ferredoxin); napF (Ferredoxin-type protein NapF); BMI79_14785 (Semialdhyde_dh domain-containing protein); BMI79_15310 (Fumarate reductase flavoprotein subunit); BMI79_15315 (Succinate dehydrogenase iron-sulfur subunit); frdC (Fumarate reductase subunit C); frdD (Fumarate reductase subunit D); BMI79_17530 (Peptidase M16); BMI79_18690 (Cytochrome C554)
Citrate cycle (TCA cycle), and Malic enzyme activity: BMI79_00400 (Isocitrate dehydrogenase [NADP]); BMI79_01195 (Pyruvate:ferredoxin (Flavodoxin) oxidoreductase); BMI79_01210 (2-hydroxyacid dehydrogenase); fumC (Fumarate hydratase class II); BMI79_02060 (FAD-binding PCMH-type domain-containing protein); BMI79_02195 (Aconitate hydratase); prs (Ribose-phosphate pyrophosphokinase); BMI79_04575 (Citrate synthase); BMI79_04600 (2-oxoglutarate dehydrogenase E1 component); BMI79_04605 (Dihydrolipoyllysine-residue succinyltransferase component of 2-oxoglut); sucC (Succinate--CoA ligase [ADP-forming] subunit beta); sucD (Succinate--CoA ligase [ADP-forming] subunit alpha); maeA (NAD-dependent malic enzyme); ackA (Acetate kinase); BMI79_07760 (Phosphate acetyltransferase); BMI79_08225 (Malate synthase); BMI79_08230 (Isocitrate lyase); lldD (L-lactate dehydrogenase); BMI79_14285 (NADP-dependent malic enzyme); mdh (Malate dehydrogenase); BMI79_17115 (Aconitate hydratase B); BMI79_17120 (Dihydrolipoyl dehydrogenase); aceF (Acetyltransferase component of pyruvate dehydrogenase complex); BMI79_17130 (Pyruvate dehydrogenase E1 component); BMI79_17150 (Fumarate hydratase class I); BMI79_17830 (Uncharacterized protein); BMI79_19950 (Dihydrolipoyl dehydrogenase); BMI79_20475 (Protein acetyltransferase)
Oxidoreduction-driven active transmembrane transporter activity, and NADH dehydrogenase complex: BMI79_00310 (FAD-dependent oxidoreductase); cyoE (Protoheme IX farnesyltransferase); BMI79_03505 (Cytochrome o ubiquinol oxidase subunit IV); BMI79_03510 (Cytochrome o ubiquinol oxidase subunit III); BMI79_03515 (Cytochrome o ubiquinol oxidase subunit I); BMI79_03520 (Ubiquinol oxidase subunit 2); nuoN (NADH-quinone oxidoreductase subunit N); BMI79_07660 (NADH-quinone oxidoreductase subunit M); BMI79_07665 (NADH-quinone oxidoreductase subunit L); nuoK (NADH-quinone oxidoreductase subunit K); BMI79_07675 (NADH-quinone oxidoreductase subunit J); nuoI (NADH-quinone oxidoreductase subunit I); nuoH (NADH-quinone oxidoreductase subunit H); BMI79_07690 (NADH-quinone oxidoreductase); BMI79_07695 (NADH-quinone oxidoreductase subunit F); BMI79_07700 (NADH-quinone oxidoreductase subunit E); nuoC (NADH-quinone oxidoreductase subunit C/D); nuoB (NADH-quinone oxidoreductase subunit B); nuoA (NADH-quinone oxidoreductase subunit A); BMI79_11230 (NAD(P)-dependent oxidoreductase); BMI79_13410 (Ferredoxin); napF (Ferredoxin-type protein NapF); BMI79_14785 (Semialdhyde_dh domain-containing protein); BMI79_17530 (Peptidase M16); BMI79_18690 (Cytochrome C554)
Quinone, and Proton-conducting membrane transporter: nuoN (NADH-quinone oxidoreductase subunit N); BMI79_07660 (NADH-quinone oxidoreductase subunit M); BMI79_07665 (NADH-quinone oxidoreductase subunit L); nuoK (NADH-quinone oxidoreductase subunit K); BMI79_07675 (NADH-quinone oxidoreductase subunit J); nuoI (NADH-quinone oxidoreductase subunit I); nuoH (NADH-quinone oxidoreductase subunit H); BMI79_07690 (NADH-quinone oxidoreductase); BMI79_07695 (NADH-quinone oxidoreductase subunit F); BMI79_07700 (NADH-quinone oxidoreductase subunit E); nuoC (NADH-quinone oxidoreductase subunit C/D); nuoB (NADH-quinone oxidoreductase subunit B); nuoA (NADH-quinone oxidoreductase subunit A); BMI79_11230 (NAD(P)-dependent oxidoreductase); BMI79_13410 (Ferredoxin); napF (Ferredoxin-type protein NapF); BMI79_17530 (Peptidase M16)
NADH dehydrogenase (ubiquinone) activity, and Quinone: nuoN (NADH-quinone oxidoreductase subunit N); BMI79_07660 (NADH-quinone oxidoreductase subunit M); BMI79_07665 (NADH-quinone oxidoreductase subunit L); nuoK (NADH-quinone oxidoreductase subunit K); BMI79_07675 (NADH-quinone oxidoreductase subunit J); nuoH (NADH-quinone oxidoreductase subunit H); BMI79_07690 (NADH-quinone oxidoreductase); nuoB (NADH-quinone oxidoreductase subunit B); nuoA (NADH-quinone oxidoreductase subunit A)
Mixed, incl. Tricarboxylic acid cycle, and Malic enzyme activity: BMI79_00400 (Isocitrate dehydrogenase [NADP]); BMI79_01195 (Pyruvate:ferredoxin (Flavodoxin) oxidoreductase); BMI79_01210 (2-hydroxyacid dehydrogenase); fumC (Fumarate hydratase class II); BMI79_02060 (FAD-binding PCMH-type domain-containing protein); BMI79_02195 (Aconitate hydratase); BMI79_04575 (Citrate synthase); maeA (NAD-dependent malic enzyme); ackA (Acetate kinase); BMI79_07760 (Phosphate acetyltransferase); BMI79_08225 (Malate synthase); BMI79_08230 (Isocitrate lyase); lldD (L-lactate dehydrogenase); BMI79_14285 (NADP-dependent malic enzyme); mdh (Malate dehydrogenase); BMI79_17115 (Aconitate hydratase B); BMI79_17150 (Fumarate hydratase class I); BMI79_20475 (Protein acetyltransferase)
